Model Exported from COBRA Toolbox (emilpaulitz/PCM): Water-water cycle
Organism: Adiantum capillus-veneris
8 reactions and 73 genes.

reaction | equation | compartment | EC | gene rule | PMID
R00095: NADH:monodehydroascorbate oxidoreductase | Nicotinamide adenine dinucleotide - reduced + H+, proton + 2 Monodehydroascorbate → Nicotinamide adenine dinucleotide + 2 Ascorbate | chloroplast | 1.6.5.4 | MDAR6 [GOP47_0013837] | -
R00644: L-ascorbate:hydrogen-peroxide oxidoreductase | Hydrogen peroxide + Ascorbate → 2 H2O, water + Dehydroascorbate | chloroplast | 1.11.1.11 | LOC147433324 [GOP47_0021041] | -
PSII_h: photosystem II | 2 H2O, water [chloroplast] + 4 H+, proton [chloroplast] + 4 Photon [chloroplast] + 2 Plastoquinone-9 [chloroplast] → O2, oxygen [chloroplast] + 2 Plastoquinol-9 [chloroplast] + 4 H+, proton [thylakoidLumen] | several | 1.10.3.9 | ((lcl_JABFUD020000001.1_prot_KAI5084109.1_354 or lcl_JABFUD020000001.1_prot_KAI5084110.1_355 or lcl_JABFUD020000003.1_prot_KAI5081609.1_95 or lcl_JABFUD020000004.1_prot_KAI5081010.1_840 or lcl_JABFUD020000006.1_prot_KAI5078654.1_629 or lcl_JABFUD020000006.1_prot_KAI5078802.1_844 or lcl_JABFUD020000006.1_prot_KAI5078804.1_847 or lcl_JABFUD020000007.1_prot_KAI5077530.1_573 or lcl_JABFUD020000008.1_prot_KAI5076662.1_946 or lcl_JABFUD020000008.1_prot_KAI5076663.1_947 or lcl_JABFUD020000011.1_prot_KAI5073529.1_676 or lcl_JABFUD020000019.1_prot_KAI5064917.1_325 or lcl_JABFUD020000019.1_prot_KAI5065401.1_976 or lcl_JABFUD020000020.1_prot_KAI5064115.1_450 or lcl_JABFUD020000023.1_prot_KAI5061361.1_727 or psbA_GeneID:807396_photosystem_II_protein_D1 or psbA_GeneID:807432_photosystem_II_protein_D1) and AtCg00070 and psbI_GeneID:807387_photosystem_II_protein_I and AtCg00220 and (lcl_JABFUD020000001.1_prot_KAI5084068.1_287 or lcl_JABFUD020000007.1_prot_KAI5077770.1_876 or lcl_JABFUD020000013.1_prot_KAI5070895.1_22 or psbD_GeneID:807381_photosystem_II_protein_D2) and (lcl_JABFUD020000001.1_prot_KAI5084068.1_287 or lcl_JABFUD020000007.1_prot_KAI5077771.1_877 or lcl_JABFUD020000013.1_prot_KAI5070896.1_23 or lcl_JABFUD020000023.1_prot_KAI5060822.1_2 or psbC_GeneID:807398_photosystem_II_44_kDa_protein) and AtCg00300 and AtCg00550 and psbL_GeneID:807414_photosystem_II_protein_L and psbF_GeneID:807411_photosystem_II_protein_VI and (lcl_JABFUD020000019.1_prot_KAI5065361.1_933 or psbE_GeneID:807406_photosystem_II_protein_V) and psbB_GeneID:807337_photosystem_II_47_kDa_protein and psbT_GeneID:807379_photosystem_II_protein_T and AtCg00700 and AtCg00710 and At1g06680 and At1g44575 and At1g67740 and At1g79040 and At2g06520 and At2g30570 and At3g21055 and At3g50820 and At4g05180) or ((lcl_JABFUD020000001.1_prot_KAI5084109.1_354 or lcl_JABFUD020000001.1_prot_KAI5084110.1_355 or lcl_JABFUD020000003.1_prot_KAI5081609.1_95 or lcl_JABFUD020000004.1_prot_KAI5081010.1_840 or lcl_JABFUD020000006.1_prot_KAI5078654.1_629 or lcl_JABFUD020000006.1_prot_KAI5078802.1_844 or lcl_JABFUD020000006.1_prot_KAI5078804.1_847 or lcl_JABFUD020000007.1_prot_KAI5077530.1_573 or lcl_JABFUD020000008.1_prot_KAI5076662.1_946 or lcl_JABFUD020000008.1_prot_KAI5076663.1_947 or lcl_JABFUD020000011.1_prot_KAI5073529.1_676 or lcl_JABFUD020000019.1_prot_KAI5064917.1_325 or lcl_JABFUD020000019.1_prot_KAI5065401.1_976 or lcl_JABFUD020000020.1_prot_KAI5064115.1_450 or lcl_JABFUD020000023.1_prot_KAI5061361.1_727 or psbA_GeneID:807396_photosystem_II_protein_D1 or psbA_GeneID:807432_photosystem_II_protein_D1) and AtCg00070 and psbI_GeneID:807387_photosystem_II_protein_I and AtCg00220 and (lcl_JABFUD020000001.1_prot_KAI5084068.1_287 or lcl_JABFUD020000007.1_prot_KAI5077770.1_876 or lcl_JABFUD020000013.1_prot_KAI5070895.1_22 or psbD_GeneID:807381_photosystem_II_protein_D2) and (lcl_JABFUD020000001.1_prot_KAI5084068.1_287 or lcl_JABFUD020000007.1_prot_KAI5077771.1_877 or lcl_JABFUD020000013.1_prot_KAI5070896.1_23 or lcl_JABFUD020000023.1_prot_KAI5060822.1_2 or psbC_GeneID:807398_photosystem_II_44_kDa_protein) and AtCg00300 and AtCg00550 and psbL_GeneID:807414_photosystem_II_protein_L and psbF_GeneID:807411_photosystem_II_protein_VI and (lcl_JABFUD020000019.1_prot_KAI5065361.1_933 or psbE_GeneID:807406_photosystem_II_protein_V) and psbB_GeneID:807337_photosystem_II_47_kDa_protein and psbT_GeneID:807379_photosystem_II_protein_T and AtCg00700 and AtCg00710 and At1g06680 and At1g44575 and At1g67740 and At1g79040 and At2g06520 and At2g30570 and At3g21055 and At3g50820 and At4g21280) or ((lcl_JABFUD020000001.1_prot_KAI5084109.1_354 or lcl_JABFUD020000001.1_prot_KAI5084110.1_355 or lcl_JABFUD020000003.1_prot_KAI5081609.1_95 or lcl_JABFUD020000004.1_prot_KAI5081010.1_840 or lcl_JABFUD020000006.1_prot_KAI5078654.1_629 or lcl_JABFUD020000006.1_prot_KAI5078802.1_844 or lcl_JABFUD020000006.1_prot_KAI5078804.1_847 or lcl_JABFUD020000007.1_prot_KAI5077530.1_573 or lcl_JABFUD020000008.1_prot_KAI5076662.1_946 or lcl_JABFUD020000008.1_prot_KAI5076663.1_947 or lcl_JABFUD020000011.1_prot_KAI5073529.1_676 or lcl_JABFUD020000019.1_prot_KAI5064917.1_325 or lcl_JABFUD020000019.1_prot_KAI5065401.1_976 or lcl_JABFUD020000020.1_prot_KAI5064115.1_450 or lcl_JABFUD020000023.1_prot_KAI5061361.1_727 or psbA_GeneID:807396_photosystem_II_protein_D1 or psbA_GeneID:807432_photosystem_II_protein_D1) and AtCg00070 and psbI_GeneID:807387_photosystem_II_protein_I and AtCg00220 and (lcl_JABFUD020000001.1_prot_KAI5084068.1_287 or lcl_JABFUD020000007.1_prot_KAI5077770.1_876 or lcl_JABFUD020000013.1_prot_KAI5070895.1_22 or psbD_GeneID:807381_photosystem_II_protein_D2) and (lcl_JABFUD020000001.1_prot_KAI5084068.1_287 or lcl_JABFUD020000007.1_prot_KAI5077771.1_877 or lcl_JABFUD020000013.1_prot_KAI5070896.1_23 or lcl_JABFUD020000023.1_prot_KAI5060822.1_2 or psbC_GeneID:807398_photosystem_II_44_kDa_protein) and AtCg00300 and AtCg00550 and psbL_GeneID:807414_photosystem_II_protein_L and psbF_GeneID:807411_photosystem_II_protein_VI and (lcl_JABFUD020000019.1_prot_KAI5065361.1_933 or psbE_GeneID:807406_photosystem_II_protein_V) and psbB_GeneID:807337_photosystem_II_47_kDa_protein and psbT_GeneID:807379_photosystem_II_protein_T and AtCg00700 and AtCg00710 and At1g06680 and At1g44575 and At1g67740 and At1g79040 and At2g06520 and At2g30570 and At3g21055 and At4g05180 and At5g66570) or ((lcl_JABFUD020000001.1_prot_KAI5084109.1_354 or lcl_JABFUD020000001.1_prot_KAI5084110.1_355 or lcl_JABFUD020000003.1_prot_KAI5081609.1_95 or lcl_JABFUD020000004.1_prot_KAI5081010.1_840 or lcl_JABFUD020000006.1_prot_KAI5078654.1_629 or lcl_JABFUD020000006.1_prot_KAI5078802.1_844 or lcl_JABFUD020000006.1_prot_KAI5078804.1_847 or lcl_JABFUD020000007.1_prot_KAI5077530.1_573 or lcl_JABFUD020000008.1_prot_KAI5076662.1_946 or lcl_JABFUD020000008.1_prot_KAI5076663.1_947 or lcl_JABFUD020000011.1_prot_KAI5073529.1_676 or lcl_JABFUD020000019.1_prot_KAI5064917.1_325 or lcl_JABFUD020000019.1_prot_KAI5065401.1_976 or lcl_JABFUD020000020.1_prot_KAI5064115.1_450 or lcl_JABFUD020000023.1_prot_KAI5061361.1_727 or psbA_GeneID:807396_photosystem_II_protein_D1 or psbA_GeneID:807432_photosystem_II_protein_D1) and AtCg00070 and psbI_GeneID:807387_photosystem_II_protein_I and AtCg00220 and (lcl_JABFUD020000001.1_prot_KAI5084068.1_287 or lcl_JABFUD020000007.1_prot_KAI5077770.1_876 or lcl_JABFUD020000013.1_prot_KAI5070895.1_22 or psbD_GeneID:807381_photosystem_II_protein_D2) and (lcl_JABFUD020000001.1_prot_KAI5084068.1_287 or lcl_JABFUD020000007.1_prot_KAI5077771.1_877 or lcl_JABFUD020000013.1_prot_KAI5070896.1_23 or lcl_JABFUD020000023.1_prot_KAI5060822.1_2 or psbC_GeneID:807398_photosystem_II_44_kDa_protein) and AtCg00300 and AtCg00550 and psbL_GeneID:807414_photosystem_II_protein_L and psbF_GeneID:807411_photosystem_II_protein_VI and (lcl_JABFUD020000019.1_prot_KAI5065361.1_933 or psbE_GeneID:807406_photosystem_II_protein_V) and psbB_GeneID:807337_photosystem_II_47_kDa_protein and psbT_GeneID:807379_photosystem_II_protein_T and AtCg00700 and AtCg00710 and At1g06680 and At1g44575 and At1g67740 and At1g79040 and At2g06520 and At2g30570 and At3g21055 and At4g21280 and At5g66570) | -
R00275: superoxide:superoxide oxidoreductase | 2 H+, proton + 2 Superoxide ⇌ O2, oxygen + Hydrogen peroxide | chloroplast | 1.15.1.1 | CSD2 [GOP47_0002768] or LOC147451230 [GOP47_0009678] | -
O2redPSI_h: Mehler reaction, oxygen reduction from PSI | O2, oxygen + Reduced ferredoxin → Oxidized ferredoxin + Superoxide | chloroplast | 1.97.1.12 | ((lcl_JABFUD020000001.1_prot_KAI5084067.1_286 or lcl_JABFUD020000013.1_prot_KAI5070894.1_21 or psaB_GeneID:807418_photosystem_I_P700_chlorophyll_a_apoprotein_A2) and (lcl_JABFUD020000014.1_prot_KAI5069973.1_102 or psaA_GeneID:807383_photosystem_I_P700_chlorophyll_a_apoprotein_A1) and AtCg00510 and AtCg00630 and psaC_GeneID:807445_photosystem_I_subunit_VII and lcl_JABFUD020000003.1_prot_KAI5081568.1_44 and At1g08380 and At1g30380 and At1g31330 and At1g52230 and At1g55670 and At2g20260 and At2g46820 and At4g12800 and At5g64040) or ((lcl_JABFUD020000001.1_prot_KAI5084067.1_286 or lcl_JABFUD020000013.1_prot_KAI5070894.1_21 or psaB_GeneID:807418_photosystem_I_P700_chlorophyll_a_apoprotein_A2) and (lcl_JABFUD020000014.1_prot_KAI5069973.1_102 or psaA_GeneID:807383_photosystem_I_P700_chlorophyll_a_apoprotein_A1) and AtCg00510 and AtCg00630 and psaC_GeneID:807445_photosystem_I_subunit_VII and lcl_JABFUD020000003.1_prot_KAI5081568.1_44 and At1g08380 and At1g30380 and At1g31330 and At1g55670 and At2g20260 and At2g46820 and At3g16140 and At4g12800 and At5g64040) or ((lcl_JABFUD020000001.1_prot_KAI5084067.1_286 or lcl_JABFUD020000013.1_prot_KAI5070894.1_21 or psaB_GeneID:807418_photosystem_I_P700_chlorophyll_a_apoprotein_A2) and (lcl_JABFUD020000014.1_prot_KAI5069973.1_102 or psaA_GeneID:807383_photosystem_I_P700_chlorophyll_a_apoprotein_A1) and AtCg00510 and AtCg00630 and psaC_GeneID:807445_photosystem_I_subunit_VII and lcl_JABFUD020000003.1_prot_KAI5081568.1_44 and At1g08380 and At1g30380 and At1g31330 and At1g52230 and At1g55670 and At2g46820 and At4g12800 and At4g28750 and At5g64040) or ((lcl_JABFUD020000001.1_prot_KAI5084067.1_286 or lcl_JABFUD020000013.1_prot_KAI5070894.1_21 or psaB_GeneID:807418_photosystem_I_P700_chlorophyll_a_apoprotein_A2) and (lcl_JABFUD020000014.1_prot_KAI5069973.1_102 or psaA_GeneID:807383_photosystem_I_P700_chlorophyll_a_apoprotein_A1) and AtCg00510 and AtCg00630 and psaC_GeneID:807445_photosystem_I_subunit_VII and At1g08380 and At1g30380 and At1g31330 and At1g52230 and At1g55670 and At2g20260 and At2g46820 and lcl_JABFUD020000003.1_prot_KAI5081568.1_44 and At4g12800 and At5g64040) or ((lcl_JABFUD020000001.1_prot_KAI5084067.1_286 or lcl_JABFUD020000013.1_prot_KAI5070894.1_21 or psaB_GeneID:807418_photosystem_I_P700_chlorophyll_a_apoprotein_A2) and (lcl_JABFUD020000014.1_prot_KAI5069973.1_102 or psaA_GeneID:807383_photosystem_I_P700_chlorophyll_a_apoprotein_A1) and AtCg00510 and AtCg00630 and psaC_GeneID:807445_photosystem_I_subunit_VII and lcl_JABFUD020000003.1_prot_KAI5081568.1_44 and At1g08380 and At1g30380 and At1g31330 and At1g55670 and At2g46820 and At3g16140 and At4g12800 and At4g28750 and At5g64040) or ((lcl_JABFUD020000001.1_prot_KAI5084067.1_286 or lcl_JABFUD020000013.1_prot_KAI5070894.1_21 or psaB_GeneID:807418_photosystem_I_P700_chlorophyll_a_apoprotein_A2) and (lcl_JABFUD020000014.1_prot_KAI5069973.1_102 or psaA_GeneID:807383_photosystem_I_P700_chlorophyll_a_apoprotein_A1) and AtCg00510 and AtCg00630 and psaC_GeneID:807445_photosystem_I_subunit_VII and At1g08380 and At1g30380 and At1g31330 and At1g55670 and At2g20260 and At2g46820 and At3g16140 and lcl_JABFUD020000003.1_prot_KAI5081568.1_44 and At4g12800 and At5g64040) or ((lcl_JABFUD020000001.1_prot_KAI5084067.1_286 or lcl_JABFUD020000013.1_prot_KAI5070894.1_21 or psaB_GeneID:807418_photosystem_I_P700_chlorophyll_a_apoprotein_A2) and (lcl_JABFUD020000014.1_prot_KAI5069973.1_102 or psaA_GeneID:807383_photosystem_I_P700_chlorophyll_a_apoprotein_A1) and AtCg00510 and AtCg00630 and psaC_GeneID:807445_photosystem_I_subunit_VII and At1g08380 and At1g30380 and At1g31330 and At1g52230 and At1g55670 and At2g46820 and lcl_JABFUD020000003.1_prot_KAI5081568.1_44 and At4g12800 and At4g28750 and At5g64040) or ((lcl_JABFUD020000001.1_prot_KAI5084067.1_286 or lcl_JABFUD020000013.1_prot_KAI5070894.1_21 or psaB_GeneID:807418_photosystem_I_P700_chlorophyll_a_apoprotein_A2) and (lcl_JABFUD020000014.1_prot_KAI5069973.1_102 or psaA_GeneID:807383_photosystem_I_P700_chlorophyll_a_apoprotein_A1) and AtCg00510 and AtCg00630 and psaC_GeneID:807445_photosystem_I_subunit_VII and At1g08380 and At1g30380 and At1g31330 and At1g55670 and At2g46820 and At3g16140 and lcl_JABFUD020000003.1_prot_KAI5081568.1_44 and At4g12800 and At4g28750 and At5g64040) | -
PSI_h: photosystem I | Oxidized ferredoxin + Photon + Reduced plastocyanin → Reduced ferredoxin + Oxidized plastocyanin | chloroplast | 1.97.1.12 | ((lcl_JABFUD020000001.1_prot_KAI5084067.1_286 or lcl_JABFUD020000013.1_prot_KAI5070894.1_21 or psaB_GeneID:807418_photosystem_I_P700_chlorophyll_a_apoprotein_A2) and (lcl_JABFUD020000014.1_prot_KAI5069973.1_102 or psaA_GeneID:807383_photosystem_I_P700_chlorophyll_a_apoprotein_A1) and AtCg00510 and AtCg00630 and psaC_GeneID:807445_photosystem_I_subunit_VII and lcl_JABFUD020000003.1_prot_KAI5081568.1_44 and At1g08380 and At1g30380 and At1g31330 and At1g52230 and At1g55670 and At2g20260 and At2g46820 and At4g12800 and At5g64040) or ((lcl_JABFUD020000001.1_prot_KAI5084067.1_286 or lcl_JABFUD020000013.1_prot_KAI5070894.1_21 or psaB_GeneID:807418_photosystem_I_P700_chlorophyll_a_apoprotein_A2) and (lcl_JABFUD020000014.1_prot_KAI5069973.1_102 or psaA_GeneID:807383_photosystem_I_P700_chlorophyll_a_apoprotein_A1) and AtCg00510 and AtCg00630 and psaC_GeneID:807445_photosystem_I_subunit_VII and lcl_JABFUD020000003.1_prot_KAI5081568.1_44 and At1g08380 and At1g30380 and At1g31330 and At1g55670 and At2g20260 and At2g46820 and At3g16140 and At4g12800 and At5g64040) or ((lcl_JABFUD020000001.1_prot_KAI5084067.1_286 or lcl_JABFUD020000013.1_prot_KAI5070894.1_21 or psaB_GeneID:807418_photosystem_I_P700_chlorophyll_a_apoprotein_A2) and (lcl_JABFUD020000014.1_prot_KAI5069973.1_102 or psaA_GeneID:807383_photosystem_I_P700_chlorophyll_a_apoprotein_A1) and AtCg00510 and AtCg00630 and psaC_GeneID:807445_photosystem_I_subunit_VII and lcl_JABFUD020000003.1_prot_KAI5081568.1_44 and At1g08380 and At1g30380 and At1g31330 and At1g52230 and At1g55670 and At2g46820 and At4g12800 and At4g28750 and At5g64040) or ((lcl_JABFUD020000001.1_prot_KAI5084067.1_286 or lcl_JABFUD020000013.1_prot_KAI5070894.1_21 or psaB_GeneID:807418_photosystem_I_P700_chlorophyll_a_apoprotein_A2) and (lcl_JABFUD020000014.1_prot_KAI5069973.1_102 or psaA_GeneID:807383_photosystem_I_P700_chlorophyll_a_apoprotein_A1) and AtCg00510 and AtCg00630 and psaC_GeneID:807445_photosystem_I_subunit_VII and At1g08380 and At1g30380 and At1g31330 and At1g52230 and At1g55670 and At2g20260 and At2g46820 and lcl_JABFUD020000003.1_prot_KAI5081568.1_44 and At4g12800 and At5g64040) or ((lcl_JABFUD020000001.1_prot_KAI5084067.1_286 or lcl_JABFUD020000013.1_prot_KAI5070894.1_21 or psaB_GeneID:807418_photosystem_I_P700_chlorophyll_a_apoprotein_A2) and (lcl_JABFUD020000014.1_prot_KAI5069973.1_102 or psaA_GeneID:807383_photosystem_I_P700_chlorophyll_a_apoprotein_A1) and AtCg00510 and AtCg00630 and psaC_GeneID:807445_photosystem_I_subunit_VII and lcl_JABFUD020000003.1_prot_KAI5081568.1_44 and At1g08380 and At1g30380 and At1g31330 and At1g55670 and At2g46820 and At3g16140 and At4g12800 and At4g28750 and At5g64040) or ((lcl_JABFUD020000001.1_prot_KAI5084067.1_286 or lcl_JABFUD020000013.1_prot_KAI5070894.1_21 or psaB_GeneID:807418_photosystem_I_P700_chlorophyll_a_apoprotein_A2) and (lcl_JABFUD020000014.1_prot_KAI5069973.1_102 or psaA_GeneID:807383_photosystem_I_P700_chlorophyll_a_apoprotein_A1) and AtCg00510 and AtCg00630 and psaC_GeneID:807445_photosystem_I_subunit_VII and At1g08380 and At1g30380 and At1g31330 and At1g55670 and At2g20260 and At2g46820 and At3g16140 and lcl_JABFUD020000003.1_prot_KAI5081568.1_44 and At4g12800 and At5g64040) or ((lcl_JABFUD020000001.1_prot_KAI5084067.1_286 or lcl_JABFUD020000013.1_prot_KAI5070894.1_21 or psaB_GeneID:807418_photosystem_I_P700_chlorophyll_a_apoprotein_A2) and (lcl_JABFUD020000014.1_prot_KAI5069973.1_102 or psaA_GeneID:807383_photosystem_I_P700_chlorophyll_a_apoprotein_A1) and AtCg00510 and AtCg00630 and psaC_GeneID:807445_photosystem_I_subunit_VII and At1g08380 and At1g30380 and At1g31330 and At1g52230 and At1g55670 and At2g46820 and lcl_JABFUD020000003.1_prot_KAI5081568.1_44 and At4g12800 and At4g28750 and At5g64040) or ((lcl_JABFUD020000001.1_prot_KAI5084067.1_286 or lcl_JABFUD020000013.1_prot_KAI5070894.1_21 or psaB_GeneID:807418_photosystem_I_P700_chlorophyll_a_apoprotein_A2) and (lcl_JABFUD020000014.1_prot_KAI5069973.1_102 or psaA_GeneID:807383_photosystem_I_P700_chlorophyll_a_apoprotein_A1) and AtCg00510 and AtCg00630 and psaC_GeneID:807445_photosystem_I_subunit_VII and At1g08380 and At1g30380 and At1g31330 and At1g55670 and At2g46820 and At3g16140 and lcl_JABFUD020000003.1_prot_KAI5081568.1_44 and At4g12800 and At4g28750 and At5g64040) | -
R03186: rxn02280 | 2 Monodehydroascorbate ⇌ Ascorbate + Dehydroascorbate | chloroplast | 1.11.1.11 | LOC147433324 [GOP47_0021041] | -
R09540: L-ascorbate peroxidase | Hydrogen peroxide + 2 Ascorbate → 2 H2O, water + 2 Monodehydroascorbate | chloroplast | 1.11.1.11 | LOC147433324 [GOP47_0021041] | -

Genes: MDAR6, CSD2, LOC147451230, LOC147433324, lcl_JABFUD020000001.1_prot_KAI5084067.1_286, lcl_JABFUD020000013.1_prot_KAI5070894.1_21, psaB_GeneID:807418_photosystem_I_P700_chlorophyll_a_apoprotein_A2, lcl_JABFUD020000014.1_prot_KAI5069973.1_102, psaA_GeneID:807383_photosystem_I_P700_chlorophyll_a_apoprotein_A1, AtCg00510, AtCg00630, psaC_GeneID:807445_photosystem_I_subunit_VII, lcl_JABFUD020000003.1_prot_KAI5081568.1_44, At1g08380, At1g30380, At1g31330, At1g52230, At1g55670, At2g20260, At2g46820, At4g12800, At5g64040, At3g16140, At4g28750, lcl_JABFUD020000001.1_prot_KAI5084109.1_354, lcl_JABFUD020000001.1_prot_KAI5084110.1_355, lcl_JABFUD020000003.1_prot_KAI5081609.1_95, lcl_JABFUD020000004.1_prot_KAI5081010.1_840, lcl_JABFUD020000006.1_prot_KAI5078654.1_629, lcl_JABFUD020000006.1_prot_KAI5078802.1_844, lcl_JABFUD020000006.1_prot_KAI5078804.1_847, lcl_JABFUD020000007.1_prot_KAI5077530.1_573, lcl_JABFUD020000008.1_prot_KAI5076662.1_946, lcl_JABFUD020000008.1_prot_KAI5076663.1_947, lcl_JABFUD020000011.1_prot_KAI5073529.1_676, lcl_JABFUD020000019.1_prot_KAI5064917.1_325, lcl_JABFUD020000019.1_prot_KAI5065401.1_976, lcl_JABFUD020000020.1_prot_KAI5064115.1_450, lcl_JABFUD020000023.1_prot_KAI5061361.1_727, psbA_GeneID:807396_photosystem_II_protein_D1, psbA_GeneID:807432_photosystem_II_protein_D1, AtCg00070, psbI_GeneID:807387_photosystem_II_protein_I, AtCg00220, lcl_JABFUD020000001.1_prot_KAI5084068.1_287, lcl_JABFUD020000007.1_prot_KAI5077770.1_876, lcl_JABFUD020000013.1_prot_KAI5070895.1_22, psbD_GeneID:807381_photosystem_II_protein_D2, lcl_JABFUD020000007.1_prot_KAI5077771.1_877, lcl_JABFUD020000013.1_prot_KAI5070896.1_23, lcl_JABFUD020000023.1_prot_KAI5060822.1_2, psbC_GeneID:807398_photosystem_II_44_kDa_protein, AtCg00300, AtCg00550, psbL_GeneID:807414_photosystem_II_protein_L, psbF_GeneID:807411_photosystem_II_protein_VI, lcl_JABFUD020000019.1_prot_KAI5065361.1_933, psbE_GeneID:807406_photosystem_II_protein_V, psbB_GeneID:807337_photosystem_II_47_kDa_protein, psbT_GeneID:807379_photosystem_II_protein_T, AtCg00700, AtCg00710, At1g06680, At1g44575, At1g67740, At1g79040, At2g06520, At2g30570, At3g21055, At3g50820, At4g05180, At4g21280, At5g66570